Pathway: Amino sugar and nucleotide sugar metabolism - Helicobacter bilis
KEGG pathway hbl00520
Organism: Helicobacter bilis (Prokaryotes > Bacteria > Campylobacterota > Helicobacter)
Projected from a reference pathway through KEGG orthologs, so not all of it need apply to this organism.
Class: Metabolism > Carbohydrate metabolism

UDP-MurNAc biosynthesis, Fru-6P => UDP-MurNAc (module M00995, complete in this genome):
1) D-Fructose 6-phosphate => D-Glucosamine 6-phosphate. L-Glutamine + D-Fructose 6-phosphate <=> L-Glutamate + D-Glucosamine 6-phosphate (R00768, EC 2.6.1.16). Catalysed by glutamine---fructose-6-phosphate transaminase (isomerizing): XJ32_08305.
2) D-Glucosamine 6-phosphate <=> alpha-D-Glucosamine 1-phosphate. alpha-D-Glucosamine 1-phosphate <=> D-Glucosamine 6-phosphate (R02060, EC 5.4.2.10). Catalysed by phosphoglucosamine mutase: glmM (XJ32_04165).
3) alpha-D-Glucosamine 1-phosphate => N-Acetyl-alpha-D-glucosamine 1-phosphate. Acetyl-CoA + alpha-D-Glucosamine 1-phosphate <=> CoA + N-Acetyl-alpha-D-glucosamine 1-phosphate (R05332, EC 2.3.1.157). Catalysed by bifunctional UDP-N-acetylglucosamine pyrophosphorylase / glucosamine-1-phosphate N-acetyltransferase: glmU (XJ32_08005).
4) N-Acetyl-alpha-D-glucosamine 1-phosphate => UDP-N-acetyl-alpha-D-glucosamine. UTP + N-Acetyl-alpha-D-glucosamine 1-phosphate <=> Diphosphate + UDP-N-acetyl-alpha-D-glucosamine (R00416, EC 2.7.7.23). Catalysed by bifunctional UDP-N-acetylglucosamine pyrophosphorylase / glucosamine-1-phosphate N-acetyltransferase: glmU.
5) UDP-N-acetyl-alpha-D-glucosamine => UDP-N-acetyl-3-(1-carboxyvinyl)-D-glucosamine. Phosphoenolpyruvate + UDP-N-acetyl-alpha-D-glucosamine <=> UDP-N-acetyl-3-(1-carboxyvinyl)-D-glucosamine + Orthophosphate (R00660, EC 2.5.1.7). Catalysed by UDP-N-acetylglucosamine 1-carboxyvinyltransferase: XJ32_08575.
6) UDP-N-acetyl-3-(1-carboxyvinyl)-D-glucosamine => UDP-N-acetylmuramate. UDP-N-acetylmuramate + NAD+ <=> UDP-N-acetyl-3-(1-carboxyvinyl)-D-glucosamine + NADH + H+ (R03191, EC 1.3.1.98). Catalysed by UDP-N-acetylmuramate dehydrogenase: XJ32_05055. Alternatively: UDP-N-acetylmuramate + NADP+ <=> UDP-N-acetyl-3-(1-carboxyvinyl)-D-glucosamine + NADPH + H+ (R03192, EC 1.3.1.98). Catalysed by UDP-N-acetylmuramate dehydrogenase: XJ32_05055.

UDP-Glc biosynthesis, Glc => UDP-Glc (module M00549, partly present):
1) alpha-D-Glucose => alpha-D-Glucose 6-phosphate. Reaction R01786 or R02189. No gene is listed for this step.
2) alpha-D-Glucose 6-phosphate <=> D-Glucose 1-phosphate. D-Glucose 1-phosphate <=> alpha-D-Glucose 6-phosphate (R00959, EC 5.4.2.2). Catalysed by phosphomannomutase / phosphoglucomutase: XJ32_07070.
3) D-Glucose 1-phosphate <=> UDP-glucose. UTP + D-Glucose 1-phosphate <=> Diphosphate + UDP-glucose (R00289, EC 2.7.7.9). Catalysed by UTP--glucose-1-phosphate uridylyltransferase: XJ32_08955.

UDP-Xyl/L-Ara biosynthesis, UDP-Glc => UDP-Xyl => UDP-L-Ala (module M00997, partly present):
1) UDP-glucose => UDP-glucuronate. UDP-glucose + H2O + 2 NAD+ <=> UDP-glucuronate + 2 NADH + 2 H+ (R00286, EC 1.1.1.22). Catalysed by UDPglucose 6-dehydrogenase: XJ32_05380, XJ32_08270.
2) UDP-glucuronate => UDP-D-xylose. UDP-glucuronate <=> UDP-D-xylose + CO2 (R01384, EC 4.1.1.35). Catalysed by UDP-glucuronate decarboxylase: XJ32_01925.
3) UDP-D-xylose <=> UDP-L-arabinose. Reaction R01473. No gene is listed for this step.

GDP-Man biosynthesis, Man => GDP-Man (module M01015, partly present):
1) D-Mannose => D-Mannose 6-phosphate. Reaction R01326. No gene is listed for this step.
2) D-Mannose 6-phosphate <=> D-Mannose 1-phosphate (R01818, EC 5.4.2.8). Catalysed by phosphomannomutase / phosphoglucomutase: XJ32_07070.
3) D-Mannose 1-phosphate <=> GDP-mannose. GTP + D-Mannose 1-phosphate <=> Diphosphate + GDP-mannose (R00885, EC 2.7.7.13). Catalysed by mannose-1-phosphate guanylyltransferase: XJ32_10090.

Further reactions:
- UDP-glucose <=> UDP-alpha-D-galactose (R00291, EC 5.1.3.2). Catalysed by UDP-glucose 4-epimerase: XJ32_01520, XJ32_00535.
- alpha-D-Glucose 6-phosphate <=> beta-D-Fructose 6-phosphate (R02740, EC 5.3.1.9). Catalysed by glucose-6-phosphate isomerase: XJ32_07790.
- alpha-D-Glucose 6-phosphate <=> D-Fructose 6-phosphate (R13199, EC 5.3.1.9). Catalysed by glucose-6-phosphate isomerase: XJ32_07790.
- GDP-L-fucose <=> GDP-4-dehydro-6-deoxy-D-mannose. GDP-L-fucose + NADP+ <=> GDP-4-dehydro-6-deoxy-D-mannose + NADPH + H+ (R05692, EC 1.1.1.271). Catalysed by GDP-L-fucose synthase: XJ32_07910, XJ32_06640.

Other genes on the map:
- XJ32_01825: UDP-N-acetylglucosamine 2-epimerase [K08068; EC 3.2.1.183]
- XJ32_01820: polyhydroxyalkanoate synthesis repressor PhaR [K01654; EC 2.5.1.56]
- XJ32_10870: hypothetical protein [K08080; EC 1.14.18.2]
- XJ32_00445: dTDP-6-deoxy-3,4-keto-hexulose isomerase [K13018; EC 2.3.1.201]
- XJ32_04585: UDP-N-acetylglucosamine 4,6-dehydratase [K15894; EC 4.2.1.115]
- XJ32_06750: hypothetical protein [K15895; EC 2.6.1.92]
- XJ32_08280: hypothetical protein [K15896; EC 2.3.1.202]
- XJ32_01420: sialic acid synthase [K15898; EC 2.5.1.97]
- XJ32_08285: hypothetical protein [K15899; EC 2.7.7.81]
- XJ32_10875: acylneuraminate cytidylyltransferase [K18431; EC 2.7.7.82]
- XJ32_01325: GDP-mannose 4,6-dehydratase [K01711; EC 4.2.1.47]

Compounds on the reference map, across all species:
UDP-glucose; D-Glucose; UDP-N-acetyl-alpha-D-glucosamine; UDP-alpha-D-galactose; D-Fructose 6-phosphate; D-Fructose; GDP-mannose; D-Glucose 1-phosphate; CMP-N-acetylneuraminate; N-Acetyl-D-glucosamine; D-Mannose; UDP-glucuronate; D-Xylose; UDP-D-xylose; D-Glucuronate; UDP-N-acetyl-D-galactosamine; D-Arabinose; L-Arabinose; alpha-D-Glucose; N-Acetylneuraminate; D-Mannose 6-phosphate; GDP-L-fucose; D-Glucosamine; D-Galacturonate; D-Glucosamine 6-phosphate; N-Acetyl-D-glucosamine 6-phosphate; GDP-glucose; alpha-D-Galactose 1-phosphate; Chitin; ADP-glucose; CDP-glucose; UDP-D-galacturonate; D-Mannose 1-phosphate; N-Acetyl-D-mannosamine; alpha-D-Glucose 6-phosphate; Pectin; Chitosan; UDP-L-arabinose; GDP-D-mannuronate; alpha-D-Galactose; Ferricytochrome b5; Ferrocytochrome b5; L-Fucose; UDP-N-acetylmuramate; N-Acetyl-D-galactosamine; UDP-N-acetyl-D-mannosamine; CDP-4-dehydro-6-deoxy-D-glucose; GDP-4-dehydro-6-deoxy-D-mannose; UDP-apiose; Chitobiose; CDP-abequose; UDP-L-rhamnose; GDP-L-galactose; 1,4-beta-D-Xylan; Arabinan; N-Acetylmuramate; GDP-6-deoxy-D-talose; L-Fucose 1-phosphate; GDP-6-deoxy-D-mannose; N-Glycoloyl-neuraminate; CDP-3,6-dideoxy-D-glucose; CDP-3,6-dideoxy-D-mannose; CMP-N-glycoloylneuraminate; UDP-alpha-D-galactofuranose; beta-L-Arabinose 1-phosphate; 1-Phospho-alpha-D-galacturonate; UDP-4-dehydro-6-deoxy-D-glucose; N-Acetyl-D-mannosamine 6-phosphate; CDP-4-dehydro-3,6-dideoxy-D-glucose; N-Acetyl-alpha-D-glucosamine 1-phosphate; UDP-N-acetyl-2-amino-2-deoxy-D-glucuronate; UDP-2-acetamido-4-dehydro-2,6-dideoxyglucose; UDP-2-acetamido-4-amino-2,4,6-trideoxy-alpha-D-glucose; UDP-N-acetyl-3-(1-carboxyvinyl)-D-glucosamine; D-Glucuronate 1-phosphate; D-Glucosaminide; alpha-D-Glucosamine 1-phosphate; UDP-N-acetyl-D-mannosaminouronate; N-Acetylneuraminate 9-phosphate; D-Galactosamine 6-phosphate; UDP-6-sulfoquinovose; UDP-N-acetyl-D-galactosaminuronic acid; GDP-L-gulose; UDP-L-Ara4N; UDP-L-Ara4FN; UDP-L-Ara4O; Undecaprenyl phosphate alpha-L-Ara4FN; Undecaprenyl phosphate alpha-L-Ara4N; alpha-D-Arabinopyranose 1-phosphate; N-Acetylmuramic acid 6-phosphate; GDP-D-arabinopyranose; CDP-4-dehydro-3,6-dideoxy-D-glucose epimer; CDP-ascarylose; UDP-4-keto-rhamnose; N-Acetyl-alpha-D-galactosamine 1-phosphate; UDP-L-arabinofuranose; UDP-2,3-diacetamido-2,3-dideoxy-alpha-D-glucuronate; UDP-2,3-diacetamido-2,3-dideoxy-alpha-D-mannuronate; 1,6-Anhydro-N-acetyl-beta-muramate; UDP-2-acetamido-2,6-dideoxy-beta-L-arabino-hexos-4-ulose; UDP-4-amino-4,6-dideoxy-N-acetyl-beta-L-altrosamine; UDP-2,4-bis(acetamido)-2,4,6-trideoxy-beta-L-altropyranose; 2,4-Bis(acetamido)-2,4,6-trideoxy-beta-L-altropyranose; Pseudaminic acid; CMP-pseudaminic acid; UDP-N,N'-diacetylbacillosamine; UDP-2-acetamido-3-amino-2,3-dideoxy-alpha-D-glucuronate; UDP-2-acetamido-2-deoxy-alpha-D-ribo-hex-3-uluronate; N,N'-Diacetyllegionaminate; CMP-N,N'-diacetyllegionaminate; 2,4-Diacetamido-2,4,6-trideoxy-D-mannopyranose; GDP-4-amino-4,6-dideoxy-alpha-D-mannose; GDP-4-acetamido-4,6-dideoxy-alpha-D-mannose; 3-Deoxy-D-glycero-D-galacto-non-2-ulopyranosonate; N-Acetylmuramic acid alpha-1-phosphate; 3-Deoxy-D-glycero-D-galacto-non-2-ulopyranosonate 9-phosphate; CMP-3-deoxy-D-glycero-D-galacto-non-2-ulopyranosonate; alpha-D-Galactosamine 1-phosphate

Modules complete in this genome:
- UDP-GlcNAc biosynthesis, prokaryotes, Fru-6P => UDP-GlcNAc (M00909)
- UDP-MurNAc biosynthesis, Fru-6P => UDP-MurNAc (M00995)

Related pathways:
- Glycolysis / Gluconeogenesis; Pentose and glucuronate interconversions; Fructose and mannose metabolism; Galactose metabolism; Starch and sucrose metabolism; Polyketide sugar unit biosynthesis; Acarbose and validamycin biosynthesis; Lipopolysaccharide biosynthesis; Peptidoglycan biosynthesis
